Lipoprotein biosynthesis (N-acyl transfer) in Zestomonas carbonaria

Class: Protein modification. Proteins placed by automatic annotation (unreviewed entries).

Member: apolipoprotein N-acyltransferase (EC 2.3.1.269). Genes: lnt (PSEWESI4_01889, A0A7U7I9C7)
  N-terminal S-1,2-diacyl-sn-glyceryl-L-cysteinyl-[lipoprotein] + a glycerophospholipid = N-acyl-S-1,2-diacyl-sn-glyceryl-L-cysteinyl-[lipoprotein] + a 2-acyl-sn-glycero-3-phospholipid + H(+) [RHEA:48228]
